Cysteine Metabolism in Bellilinea caldifistulae GOMI 1
Subsystem of EMBL GEMs Bellilinea caldifistulae GOMI 1, a genome-scale metabolic model of Bellilinea caldifistulae GOMI 1. It holds 13 reactions and 15 genes.
The model file names no subsystems; reactions are grouped by the subsystem or pathway that their identifiers have in BiGG, VMH, KEGG or MetaCyc, so a group may be only a fragment of its pathway.

1. Alanyl aminopeptidase (cys-gly) (AMPTASECG), EC 3.4.13.18
   Cys-Gly + H2O → L-Cysteine + Glycine  (cytosol)
   Genes: WP_061916394.1

2. Cysteine Desulfhydrase (CYSDS), EC 4.4.1.8
   L-Cysteine + H2O → Hydrogen sulfide + Ammonium + Pyruvate  (cytosol)
   Genes: WP_061914803.1 or WP_061915359.1 or WP_061919570.1

3. Cysteine synthase (CYSS), EC 2.5.1.65
   O-Acetyl-L-serine + Hydrogen sulfide → Acetate + L-Cysteine + H+  (cytosol)
   Genes: WP_061912851.1 or WP_061918221.1

4. Cysteine desulfurase (CYSDSF)
   L-Cysteine → L-Alanine + Sulfur  (cytosol)
   Genes: WP_061916394.1

5. Cysteine transaminase (CYSTA), EC 2.6.1.3
   2-Oxoglutarate + L-Cysteine ⇌ L-Glutamate + Mercaptopyruvate  (cytosol)
   Genes: WP_061917217.1

6. Sulfate adenyltransferase (SADT2), EC 2.7.7.4
   ATP + GTP + H2O + Sulfate → Adenosine 5'-phosphosulfate + GDP + Phosphate + Diphosphate  (cytosol)
   Genes: WP_062158994.1

7. Adenylyl-sulfate kinase (ADSK), EC 2.7.1.25
   Adenosine 5'-phosphosulfate + ATP → ADP + H+ + 3'-Phosphoadenylyl sulfate  (cytosol)
   Genes: WP_062158757.1

8. Phosphoadenylyl-sulfate reductase (thioredoxin) (PAPSR), EC 1.8.4.8
   3'-Phosphoadenylyl sulfate + Reduced thioredoxin → 2 H+ + Adenosine 3',5'-bisphosphate + Sulfite + Oxidized thioredoxin  (cytosol)
   Genes: WP_061914099.1 or WP_061916307.1

9. 3',5'-bisphosphate nucleotidase (BPNT), EC 3.1.3.7
   H2O + Adenosine 3',5'-bisphosphate → AMP + Phosphate  (cytosol)
   Genes: WP_061912854.1

10. Phosphoadenylyl-sulfate reductase (glutaredoxin) (PAPSR2), EC 1.8.4.8
   Glutaredoxin (reduced) + 3'-Phosphoadenylyl sulfate → Glutaredoxin (oxidized) + 2 H+ + Adenosine 3',5'-bisphosphate + Sulfite  (cytosol)
   Genes: WP_061916609.1

11. Serine O-acetyltransferase (SERAT), EC 2.3.1.30
   Acetyl-CoA + L-Serine ⇌ O-Acetyl-L-serine + CoA  (cytosol)
   Genes: WP_082148837.1

12. O-acetyl-L-serine sulfhydrylase (SLCYSS), EC 2.5.1.47
   O-Acetyl-L-serine + Thiosulfate → Acetate + S-Sulfo-L-cysteine  (cytosol)
   Genes: WP_061919267.1

13. S-sulfo-L-cysteine sulfite lyase (SCYSSL)
   2 Reduced glutathione + S-Sulfo-L-cysteine → L-Cysteine + Oxidized glutathione + H+ + Sulfite  (cytosol)